# Calcium signaling pathway - Mandrillus leucophaeus (drill)
KEGG pathway mleu04020
Organism: Mandrillus leucophaeus (drill) (Eukaryotes > Animals > Mammals > Primates)
Projected from a reference pathway through KEGG orthologs, so not all of it need apply to this organism.
Class: Environmental Information Processing > Signal transduction

[Interactions and regulation (reference wiring, genes placed by orthology)]
  Key: -> activation, -| inhibition, => induced expression, =| repressed expression, --- binding, -+- dissociation, ..> indirect effect, -/- lost interaction, ... state change.
  SLC8A2/SLC8A1/SLC8A3 is linked to Sodium cation and Calcium cation (relation type not given)
  Calcium cation is linked to PLCD4/PLCD3/PLCD1 and MCU (relation type not given)
  PLCD4/PLCD3/PLCD1 is linked to ITPR1/ITPR2/ITPR3 via D-myo-Inositol 1,4,5-trisphosphate
  PLCD4/PLCD3/PLCD1 is linked to PRKCA/PRKCB/PRKCG via Diacylglycerol
  ITPR1/ITPR2/ITPR3 is linked to Calcium cation (relation type not given)
  PRKCA/PRKCB/PRKCG is linked to Calcium cation (relation type not given)
  CHRM1 group (CHRM1, CHRM3, CHRM5, ADRB2, ADRB3, DRD1, HRH2, HTR4, HTR5A, HTR6, HTR7, ADORA2A, ADORA2B, DRD5, 105542086 [HTR5]) -> GNAL/105548339 [GNAS]/105548340 [GNAS]
  GNAL/105548339 [GNAS]/105548340 [GNAS] -> ADCY2 group (ADCY2, ADCY3, ADCY4, ADCY7, ADCY8, ADCY9, 105541972 [ADCY1])
  ADCY2 group is linked to PRKACG/PRKACB/PRKACA via 3',5'-Cyclic AMP
  PRKACG/PRKACB/PRKACA -| PLN (phosphorylation)
  PLN -| ATP2A3/ATP2A1/ATP2A2
  ATP2A3/ATP2A1/ATP2A2 is linked to Calcium cation (relation type not given)
  ATP2B1 group (ATP2B1, ATP2B4, ATP2B2, ATP2B3) is linked to Calcium cation (relation type not given)
  STIM1/STIM2 -> ORAI1/ORAI2
  ORAI1/ORAI2 is linked to Calcium cation (relation type not given)
  SLN/MRLN/ERLN -| ATP2A3/ATP2A1/ATP2A2
  The complex of VDAC1/VDAC2/VDAC3 + PPIF + SLC25A5 group (SLC25A5, SLC25A31, SLC25A4, 105554244 [SLC25A4S]) is linked to Calcium cation (relation type not given)
  TNNC1/TNNC2 is linked to Calcium cation (relation type not given)
  CACNA1C group (CACNA1C, CACNA1D, CACNA1F, CACNA1S) is linked to Calcium cation (relation type not given)
  CACNA1C group -> RYR1/RYR2/RYR3
  RYR1/RYR2/RYR3 is linked to Calcium cation (relation type not given)
  CACNA1A/CACNA1B/CACNA1E is linked to Calcium cation (relation type not given)
  CACNA1G/CACNA1H/CACNA1I is linked to Calcium cation (relation type not given)
  CHRNA7 group (CHRNA7, GRIN1, GRIN2A, GRIN2B, GRIN2C, GRIN2D, GRIN3A, GRIN3B, P2RX2, P2RX3, P2RX4, P2RX5, P2RX6, P2RX7) is linked to Calcium cation (relation type not given)
  HRC --- TRDN
  HRC --- ATP2A3/ATP2A1/ATP2A2
  PHKG1 group (PHKG1, PHKG2, PHKB, PHKA2, PHKA1) --- CALM2 group (CALM2, CALML4, CALM3, CALM1, CALML3, CALML5, CALML6)
  CALM2 group -> MYLK group (MYLK, MYLK2, MYLK4, MYLK3); PDE1C/PDE1B/PDE1A; ADCY3/ADCY8/105541972 [ADCY1]
  CALM2 group is linked to Calcium cation (relation type not given)
  CALM2 group --- NOS1/NOS2/NOS3
  PPP3CA group (PPP3CA, PPP3CC, PPP3CB, PPP3R2) --- CALM2 group
  PPP3CA group -> NFATC1 group (NFATC1, NFATC2, NFATC3, NFATC4); TFEB (dephosphorylation)
  CAMK1D group (CAMK1D, CAMK1G, CAMK1, CAMK2B, CAMK2A, CAMK2G, CAMK2D, CAMK4) --- CALM2 group
  EGF group (EGF, TGFA, PDGFA, PDGFB, PDGFC, PDGFD, FGF1, FGF2, FGF5, FGF7, FGF16, FGF17, FGF10, FGF9, FGF8, FGF20, FGF4, FGF3, FGF18, FGF6, FGF21, FGF23, VEGFA, VEGFB, VEGFC, VEGFD, NGF, HGF, MST1, GDNF) -> EGFR group (EGFR, ERBB2, ERBB3, ERBB4, PDGFRA, PDGFRB, FGFR2, FGFR3, FGFR4, FLT1, FLT4, KDR, NTRK1, NTRK2, NTRK3, MET, MST1R, RET, 105548990 [FGFR1])
  EGFR group -> PLCG1/PLCG2
  PLCG1/PLCG2 is linked to ITPR1/ITPR2/ITPR3 via D-myo-Inositol 1,4,5-trisphosphate
  PLCG1/PLCG2 is linked to PRKCA/PRKCB/PRKCG via Diacylglycerol
  F2R group (F2R, BDKRB1, BDKRB2, CHRM1, CHRM2, CHRM3, ADRA1A, ADRA1B, HRH1, HTR2A, HTR2C, HTR2B, AGTR1, GRPR, CCKAR, CCKBR, CXCR4, EDNRA, NTSR1, TACR1, TACR2, TACR3, AVPR1A, AVPR1B, OXTR, LHCGR, PTGER1, PTGER3, PTGFR, TBXA2R, PTAFR, TRHR, LTB4R2, CYSLTR1, CYSLTR2, GRM1, GRM5) -> GNAQ group (GNAQ, GNA11, GNA14, GNA15)
  GNAQ group -> PLCB2 group (PLCB2, PLCB3, PLCB1, PLCB4)
  PLCB2 group is linked to ITPR1/ITPR2/ITPR3 via D-myo-Inositol 1,4,5-trisphosphate
  PLCB2 group is linked to PRKCA/PRKCB/PRKCG via Diacylglycerol
  105533563 [TRBV] group (105533563 [TRBV], 105546604 [TRBV], 105546662 [TRBV], 105546668 [TRBV]) -> PLCG1/PLCG2
  105532929 [IGH] group (105532929 [IGH], 105532934 [IGH], 105535254 [IGH], 105535256 [IGH], 105536925 [IGH], 105537275 [IGH], 105537413 [IGH], 105538227 [IGH], 105548664 [IGH]) -> PLCG1/PLCG2
  PLCE1 is linked to ITPR1/ITPR2/ITPR3 via D-myo-Inositol 1,4,5-trisphosphate
  PLCE1 is linked to PRKCA/PRKCB/PRKCG via Diacylglycerol
  PLCE1 is linked to 3',5'-Cyclic AMP (relation type not given)
  PLCZ1 is linked to ITPR1/ITPR2/ITPR3 via D-myo-Inositol 1,4,5-trisphosphate
  PLCZ1 is linked to PRKCA/PRKCB/PRKCG via Diacylglycerol
  CASQ1/CASQ2 --- the complex of TRDN + ASPH + RYR1/RYR2/RYR3
  PTK2B is linked to Calcium cation (relation type not given)
  CD38 is linked to RYR1/RYR2/RYR3 via Cyclic ADP-ribose
  CD38 is linked to ATP and NADH (relation type not given)
  CD38 is linked to TPCN1/TPCN2 via Nicotinic acid adenine dinucleotide phosphate
  TPCN1/TPCN2 is linked to Calcium cation (relation type not given)
  SPHK2/SPHK1 is linked to Sphingosine 1-phosphate (relation type not given)
  1-Phosphatidyl-1D-myo-inositol 3,5-bisphosphate is linked to TPCN1/TPCN2 and MCOLN1/MCOLN2/MCOLN3 (relation type not given)
  MCOLN1/MCOLN2/MCOLN3 is linked to Calcium cation (relation type not given)
  ITPKC/ITPKA/ITPKB is linked to Calcium cation (relation type not given)

[Genes]
  ASPH (105541230): aspartate beta-hydroxylase [K00476; EC 1.14.11.16]
  PHKG1 (105530983): phosphorylase b kinase gamma catalytic chain, skeletal muscle/heart isoform isoform X1 [K00871; EC 2.7.11.19]
  PHKG2 (105541453): phosphorylase b kinase gamma catalytic chain, liver/testis isoform isoform X1 [K00871; EC 2.7.11.19]
  MYLK (105533181): myosin light chain kinase, smooth muscle isoform X1 [K00907; EC 2.7.11.18]
  MYLK2 (105539494): myosin light chain kinase 2, skeletal/cardiac muscle [K00907; EC 2.7.11.18]
  MYLK4 (105542846): myosin light chain kinase family member 4 [K00907; EC 2.7.11.18]
  MYLK3 (105555490): myosin light chain kinase 3 [K00907; EC 2.7.11.18]
  ITPKC (105542607): 1D-myo-inositol-triphosphate 3-kinase [K00911; EC 2.7.1.127]
  ITPKA (105546156): 1D-myo-inositol-triphosphate 3-kinase [K00911; EC 2.7.1.127]
  ITPKB (105552346): 1D-myo-inositol-triphosphate 3-kinase [K00911; EC 2.7.1.127]
  PLCG1 (105535768): 1-phosphatidylinositol 4,5-bisphosphate phosphodiesterase gamma-1 isoform X1 [K01116; EC 3.1.4.11]
  CD38 (105542530): ADP-ribosyl cyclase/cyclic ADP-ribose hydrolase 1 [K01242; EC 3.2.2.6, 2.4.99.20]
  CALM2 (105528838): calmodulin isoform X1 [K02183]
  CALML4 (105530955): LOW QUALITY PROTEIN: calmodulin-like protein 4 [K02183]
  CALM3 (105531569): calmodulin isoform X1 [K02183]
  CALM1 (105535291): calmodulin isoform X1 [K02183]
  CALML3 (105535727): calmodulin-like protein 3 [K02183]
  CALML5 (105535728): calmodulin-like protein 5 [K02183]
  CALML6 (105544662): calmodulin-like protein 6 isoform X1 [K02183]
  NGF (105554362): beta-nerve growth factor [K02582]
  PRKCA (105548239): protein kinase C alpha type [K02677; EC 2.7.11.13]
  NTRK1 (105548667): high affinity nerve growth factor receptor isoform X1 [K03176; EC 2.7.10.1]
  F2R (105551619): proteinase-activated receptor 1 [K03914]
  BDKRB1 (105547900): bradykinin receptor B1 [K03915]
  BDKRB2 (105547899): B2 bradykinin receptor isoform X1 [K03916]
  CHRM1 (105549065): muscarinic acetylcholine receptor M1 [K04129]
  CHRM2 (105550540): muscarinic acetylcholine receptor M2 [K04130]
  CHRM3 (105550145): muscarinic acetylcholine receptor M3 [K04131]
  CHRM5 (105546019): muscarinic acetylcholine receptor M5 [K04133]
  ADRA1A (105542341): adrenergic receptor alpha-1A [K04135]
  ADRA1B (105529547): adrenergic receptor alpha-1B [K04136]
  ADRB2 (105543452): adrenergic receptor beta-2 [K04142]
  ADRB3 (105549124): adrenergic receptor beta-3 [K04143]
  DRD1 (105546863): D(1A) dopamine receptor [K04144]
  HRH1 (105549527): histamine receptor H1 [K04149]
  HRH2 (105546861): histamine receptor H2 [K04150]
  HTR2A (105534765): 5-hydroxytryptamine receptor 2 [K04157]
  HTR2C (105542714): 5-hydroxytryptamine receptor 2 [K04157]
  HTR2B (105552412): 5-hydroxytryptamine receptor 2 [K04157]
  HTR4 (105543453): 5-hydroxytryptamine receptor 4 [K04160]
  HTR5A (105534367): 5-hydroxytryptamine receptor 5 [K04161]
  105542086: 5-hydroxytryptamine receptor 5 [K04161]
  HTR6 (105548907): 5-hydroxytryptamine receptor 6 [K04162]
  HTR7 (105528579): 5-hydroxytryptamine receptor 7 [K04163]
  AGTR1 (105534119): type-1 angiotensin II receptor isoform X1 [K04166]
  GRPR (105550576): gastrin-releasing peptide receptor [K04169]
  CXCR4 (105532190): C-X-C chemokine receptor type 4 isoform X1 [K04189]
  CCKAR (105528555): cholecystokinin A receptor [K04194]
  CCKBR (105533914): cholecystokinin B receptor [K04195]
  EDNRA (105534521): endothelin receptor type A [K04197]
  NTSR1 (105548411): neurotensin receptor 1 [K04211]
  TACR1 (105544678): tachykinin receptor 1 [K04222]
  TACR2 (105547437): tachykinin receptor 2 [K04223]
  TACR3 (105548326): tachykinin receptor 3 [K04224]
  AVPR1A (105534233): arginine vasopressin receptor 1A [K04226]
  AVPR1B (105554499): arginine vasopressin receptor 1B [K04227]
  OXTR (105554256): oxytocin receptor [K04229]
  LHCGR (105540845): lutropin-choriogonadotropic hormone receptor [K04248]
  PTGER1 (105540984): prostaglandin E receptor 1 [K04258]
  PTGER3 (105537933): prostaglandin E receptor 3 [K04260]
  PTGFR (105551931): prostaglandin F receptor [K04262]
  TBXA2R (105530089): thromboxane A2 receptor [K04264]
  ADORA2A (105546069): adenosine receptor A2a [K04266]
  ADORA2B (105535993): adenosine receptor A2b [K04267]
  PTAFR (105540939): platelet-activating factor receptor [K04279]
  TRHR (105530715): thyrotropin-releasing hormone receptor [K04282]
  LTB4R2 (105532734): leukotriene B4 receptor 2 [K04297]
  CYSLTR1 (105537321): cysteinyl leukotriene receptor 1 [K04322]
  CYSLTR2 (105552835): cysteinyl leukotriene receptor 2 [K04323]
  CACNA1A (105550082): LOW QUALITY PROTEIN: voltage-dependent P/Q-type calcium channel subunit alpha-1A [K04344]
  PRKACG (105532068): cAMP-dependent protein kinase catalytic subunit gamma [K04345; EC 2.7.11.11]
  PRKACB (105538055): cAMP-dependent protein kinase catalytic subunit beta isoform X1 [K04345; EC 2.7.11.11]
  PRKACA (105540992): cAMP-dependent protein kinase catalytic subunit alpha isoform X1 [K04345; EC 2.7.11.11]
  PPP3CA (105529928): serine/threonine-protein phosphatase 2B catalytic subunit alpha isoform isoform X1 [K04348; EC 3.1.3.16]
  PPP3CC (105531014): serine/threonine-protein phosphatase 2B catalytic subunit gamma isoform isoform X1 [K04348; EC 3.1.3.16]
  PPP3CB (105547498): serine/threonine-protein phosphatase 2B catalytic subunit beta isoform isoform X1 [K04348; EC 3.1.3.16]
  EGF (105532399): pro-epidermal growth factor isoform X1 [K04357]
  FGF5 (105529146): fibroblast growth factor 5 isoform X1 [K04358]
  FGF7 (105529994): fibroblast growth factor 7 isoform X1 [K04358]
  FGF16 (105530786): fibroblast growth factor 16 [K04358]
  FGF17 (105531001): fibroblast growth factor 17 isoform X1 [K04358]
  FGF10 (105534158): fibroblast growth factor 10 [K04358]
  FGF9 (105537058): fibroblast growth factor 9 [K04358]
  FGF8 (105537775): fibroblast growth factor 8 [K04358]
  FGF20 (105539362): fibroblast growth factor 20 [K04358]
  FGF4 (105544529): fibroblast growth factor 4 [K04358]
  FGF3 (105544530): fibroblast growth factor 3 [K04358]
  FGF18 (105544989): fibroblast growth factor 18 [K04358]
  FGF6 (105551128): fibroblast growth factor 6 [K04358]
  PDGFA (105537884): platelet-derived growth factor subunit A [K04359]
  NTRK2 (105541629): BDNF/NT-3 growth factors receptor isoform X1 [K04360; EC 2.7.10.1]
  EGFR (105529594): epidermal growth factor receptor [K04361; EC 2.7.10.1]
  105548990: fibroblast growth factor receptor 1 [K04362; EC 2.7.10.1]
  PDGFRA (105529382): platelet-derived growth factor receptor alpha isoform X1 [K04363; EC 2.7.10.1]
  NFATC1 (105536518): nuclear factor of activated T-cells, cytoplasmic 1 [K04446]
  CAMK2B (105541945): calcium/calmodulin-dependent protein kinase type II subunit beta [K04515; EC 2.7.11.17]
  CAMK2A (105543432): calcium/calmodulin-dependent protein kinase type II subunit alpha isoform X1 [K04515; EC 2.7.11.17]
  CAMK2G (105547509): calcium/calmodulin-dependent protein kinase type II subunit gamma [K04515; EC 2.7.11.17]
  CAMK2D (105551865): calcium/calmodulin-dependent protein kinase type II subunit delta [K04515; EC 2.7.11.17]
  GRM1 (105535378): metabotropic glutamate receptor 1 [K04603]
  GRM5 (105543126): metabotropic glutamate receptor 5 [K04604]
  105548339: guanine nucleotide-binding protein G(s) subunit alpha isoforms XLas isoform X1 [K04632]
  105548340: neuroendocrine secretory protein 55 [K04632]
  GNAL (105542395): guanine nucleotide-binding protein G(olf) subunit alpha [K04633]
  GNAQ (105542500): guanine nucleotide-binding protein G(q) subunit alpha [K04634]
  GNA11 (105530008): guanine nucleotide-binding protein subunit alpha-11 [K04635]
  GNA14 (105542502): guanine nucleotide-binding protein subunit alpha-14 [K04636]
  GNA15 (105530009): guanine nucleotide-binding protein subunit alpha-15 [K04637]
  SPHK2 (105539178): sphingosine kinase 2 isoform X1 [K04718; EC 2.7.1.91]
  SPHK1 (105542321): sphingosine kinase 1 [K04718; EC 2.7.1.91]
  CHRNA7 (105554214): nicotinic acetylcholine receptor alpha-7 [K04809]
  CACNA1B (105543338): voltage-dependent N-type calcium channel subunit alpha-1B [K04849]
  CACNA1C (105529889): voltage-dependent L-type calcium channel subunit alpha-1C isoform X1 [K04850]
  CACNA1D (105543978): voltage-dependent L-type calcium channel subunit alpha-1D isoform X1 [K04851]
  CACNA1E (105555612): voltage-dependent calcium channel R type alpha-1E [K04852]
  CACNA1F (105547696): voltage-dependent L-type calcium channel subunit alpha-1F [K04853]
  CACNA1G (105553334): voltage-dependent T-type calcium channel subunit alpha-1G [K04854]
  CACNA1H (105529713): voltage-dependent T-type calcium channel subunit alpha-1H [K04855]
  CACNA1I (105539017): voltage-dependent T-type calcium channel subunit alpha-1I [K04856]
  CACNA1S (105547155): voltage-dependent L-type calcium channel subunit alpha-1S [K04857]
  ITPR1 (105528641): inositol 1,4,5-trisphosphate receptor type 1 [K04958]
  ITPR2 (105555461): inositol 1,4,5-trisphosphate receptor type 2 [K04959]
  ITPR3 (105544182): inositol 1,4,5-trisphosphate receptor type 3 isoform X1 [K04960]
  RYR1 (105534627): ryanodine receptor 1 [K04961]
  RYR2 (105536906): LOW QUALITY PROTEIN: ryanodine receptor 2 [K04962]
  RYR3 (105546032): ryanodine receptor 3 [K04963]
  MCOLN1 (105541155): mucolipin-1 [K04992]
  MCOLN2 (105541200): mucolipin 2 [K04993]
  MCOLN3 (105541199): mucolipin 3 [K04994]
  ERBB2 (105553066): receptor tyrosine-protein kinase erbB-2 [K05083; EC 2.7.10.1]
  ERBB3 (105531953): receptor tyrosine-protein kinase erbB-3 [K05084; EC 2.7.10.1]
  ERBB4 (105543943): receptor tyrosine-protein kinase erbB-4 [K05085; EC 2.7.10.1]
  PDGFRB (105543434): platelet-derived growth factor receptor beta isoform X1 [K05089; EC 2.7.10.1]
  FGFR2 (105554550): fibroblast growth factor receptor 2 isoform X1 [K05093; EC 2.7.10.1]
  FGFR3 (105532657): fibroblast growth factor receptor 3 isoform X1 [K05094; EC 2.7.10.1]
  FGFR4 (105546717): fibroblast growth factor receptor 4 [K05095; EC 2.7.10.1]
  FLT1 (105553816): vascular endothelial growth factor receptor 1 [K05096; EC 2.7.10.1]
  FLT4 (105537301): vascular endothelial growth factor receptor 3 [K05097; EC 2.7.10.1]
  KDR (105548470): vascular endothelial growth factor receptor 2 [K05098; EC 2.7.10.1]
  MET (105553697): hepatocyte growth factor receptor [K05099; EC 2.7.10.1]
  MST1R (105540329): macrophage-stimulating protein receptor isoform X1 [K05100; EC 2.7.10.1]
  NTRK3 (105544047): NT-3 growth factor receptor isoform X1 [K05101; EC 2.7.10.1]
  RET (105534464): proto-oncogene tyrosine-protein kinase receptor Ret [K05126; EC 2.7.10.1]
  GRIN1 (105543326): glutamate receptor ionotropic, NMDA 1 [K05208]
  GRIN2A (105542605): glutamate receptor ionotropic, NMDA 2A [K05209]
  GRIN2B (105549192): glutamate receptor ionotropic, NMDA 2B [K05210]
  GRIN2C (105555518): glutamate receptor ionotropic, NMDA 2C [K05211]
  GRIN2D (105539212): glutamate receptor ionotropic, NMDA 2D [K05212]
  GRIN3A (105546764): glutamate receptor ionotropic, NMDA 3A [K05213]
  GRIN3B (105532885): glutamate receptor ionotropic, NMDA 3B [K05214]
  P2RX2 (105541281): P2X purinoceptor 2 [K05216]
  P2RX3 (105552881): P2X purinoceptor 3 [K05217]
  P2RX4 (105527938): P2X purinoceptor 4 [K05218]
  P2RX5 (105539975): P2X purinoceptor 5 [K05219]
  P2RX7 (105527939): P2X purinoceptor 7 [K05220]
  P2RX6 (105544772): P2X purinoceptor 6 [K05221]
  VEGFA (105544346): vascular endothelial growth factor A isoform X1 [K05448]
  VEGFC (105543587): vascular endothelial growth factor C [K05449]
  VEGFD (105550584): vascular endothelial growth factor D [K05449]
  PDGFC (105532330): platelet-derived growth factor C [K05450]
  PDGFD (105542755): platelet-derived growth factor D [K05450]
  GDNF (105528968): glial cell line-derived neurotrophic factor isoform X1 [K05452]
  HGF (105543916): hepatocyte growth factor isoform X1 [K05460]
  DRD5 (105545056): dopamine receptor D5 [K05840]
  SLC8A2 (105531812): sodium/calcium exchanger 2 isoform X1 [K05849]
  SLC8A1 (105532620): sodium/calcium exchanger 1 isoform X1 [K05849]
  SLC8A3 (105554433): sodium/calcium exchanger 3 isoform X1 [K05849]
  ATP2B1 (105545863): P-type Ca2+ transporter type 2B [K05850; EC 7.2.2.10]
  ATP2B4 (105547073): P-type Ca2+ transporter type 2B [K05850; EC 7.2.2.10]
  ATP2B2 (105549547): P-type Ca2+ transporter type 2B [K05850; EC 7.2.2.10]
  ATP2B3 (105555346): P-type Ca2+ transporter type 2B [K05850; EC 7.2.2.10]
  PLN (105540116): cardiac phospholamban [K05852]
  ATP2A3 (105539979): sarcoplasmic/endoplasmic reticulum calcium ATPase 3 [K05853; EC 7.2.2.10]
  ATP2A1 (105541379): sarcoplasmic/endoplasmic reticulum calcium ATPase 1 isoform X1 [K05853; EC 7.2.2.10]
  ATP2A2 (105552249): sarcoplasmic/endoplasmic reticulum calcium ATPase 2 isoform X1 [K05853; EC 7.2.2.10]
  PLCD4 (105528040): phosphatidylinositol phospholipase C, delta [K05857; EC 3.1.4.11]
  PLCD3 (105543826): phosphatidylinositol phospholipase C, delta [K05857; EC 3.1.4.11]
  PLCD1 (105553433): phosphatidylinositol phospholipase C, delta [K05857; EC 3.1.4.11]
  PLCB2 (105546224): 1-phosphatidylinositol 4,5-bisphosphate phosphodiesterase beta-2 [K05858; EC 3.1.4.11]
  PLCB3 (105549095): 1-phosphatidylinositol 4,5-bisphosphate phosphodiesterase beta-3 isoform X1 [K05858; EC 3.1.4.11]
  PLCB1 (105552818): 1-phosphatidylinositol 4,5-bisphosphate phosphodiesterase beta-1 [K05858; EC 3.1.4.11]
  PLCB4 (105553023): 1-phosphatidylinositol 4,5-bisphosphate phosphodiesterase beta-4 [K05858; EC 3.1.4.11]
  PLCG2 (105546817): 1-phosphatidylinositol 4,5-bisphosphate phosphodiesterase gamma-2 [K05859; EC 3.1.4.11]
  PLCE1 (105545516): phosphatidylinositol phospholipase C, epsilon [K05860; EC 3.1.4.11]
  PLCZ1 (105536170): phosphatidylinositol phospholipase C, zeta [K05861; EC 3.1.4.11]
  VDAC1 (105531327): voltage-dependent anion-selective channel protein 1 isoform X1 [K05862]
  SLC25A5 (105537518): ADP/ATP translocase 2 isoform X1 [K05863]
  SLC25A31 (105538390): ADP/ATP translocase 4 [K05863]
  SLC25A4 (105553981): ADP/ATP translocase 1 [K05863]
  105554244: ADP/ATP translocase 3-like [K05863]
  TNNC1 (105544004): troponin C, slow skeletal and cardiac muscles [K05865]
  CAMK4 (105546263): calcium/calmodulin-dependent protein kinase type IV [K05869; EC 2.7.11.17]
  PTK2B (105542344): protein-tyrosine kinase 2-beta isoform X1 [K05871; EC 2.7.10.2]
  PPP3R2 (105546762): calcineurin subunit B type 2 [K06268]
  105532929: putative V-set and immunoglobulin domain-containing-like protein IGHV4OR15-8 [K06856]
  105532934: uncharacterized protein LOC105532934 [K06856]
  105535254: putative V-set and immunoglobulin domain-containing-like protein IGHV4OR15-8 [K06856]
  105535256: LOW QUALITY PROTEIN: uncharacterized protein LOC105535256 [K06856]
  105536925: putative V-set and immunoglobulin domain-containing-like protein IGHV4OR15-8 [K06856]
  105537275: putative V-set and immunoglobulin domain-containing-like protein IGHV4OR15-8 [K06856]
  105537413: uncharacterized protein LOC105537413 [K06856]
  105538227: putative V-set and immunoglobulin domain-containing-like protein IGHV4OR15-8 [K06856]
  105548664: putative V-set and immunoglobulin domain-containing-like protein IGHV4OR15-8 [K06856]
  PHKB (105546050): phosphorylase kinase alpha/beta subunit [K07190]
  PHKA2 (105550783): phosphorylase kinase alpha/beta subunit [K07190]
  PHKA1 (105552526): phosphorylase kinase alpha/beta subunit [K07190]
  105541972: uncharacterized protein LOC105541972 [K08041; EC 4.6.1.1]
  ADCY2 (105535662): adenylate cyclase type 2 [K08042; EC 4.6.1.1]
  ADCY3 (105534027): adenylate cyclase type 3 [K08043; EC 4.6.1.1]
  ADCY4 (105532738): adenylate cyclase type 4 [K08044; EC 4.6.1.1]
  ADCY7 (105545643): adenylate cyclase type 7 [K08047; EC 4.6.1.1]
  ADCY8 (105530895): adenylate cyclase type 8 isoform X1 [K08048; EC 4.6.1.1]
  ADCY9 (105541508): adenylate cyclase type 9 [K08049; EC 4.6.1.1]
  TGFA (105529939): protransforming growth factor alpha isoform X1 [K08774]
  CAMK1D (105530555): calcium/calmodulin-dependent protein kinase type 1D [K08794; EC 2.7.11.17]
  CAMK1G (105536423): calcium/calmodulin-dependent protein kinase type 1G [K08794; EC 2.7.11.17]
  CAMK1 (105552813): calcium/calmodulin-dependent protein kinase type 1 [K08794; EC 2.7.11.17]
  PPIF (105535696): peptidyl-prolyl cis-trans isomerase F, mitochondrial [K09565; EC 5.2.1.8]
  105533563: uncharacterized protein LOC105533563 [K10785]
  105546604: uncharacterized protein LOC105546604 [K10785]
  105546662: uncharacterized protein LOC105546662 [K10785]
  105546668: uncharacterized protein LOC105546668 [K10785]
  TNNC2 (105542303): troponin C, skeletal muscle [K12042]
  NOS1 (105527995): nitric oxide synthase, brain [K13240; EC 1.14.13.39]
  NOS2 (105552048): nitric oxide synthase, inducible [K13241; EC 1.14.13.39]
  NOS3 (105542707): nitric oxide synthase, endothelial isoform X1 [K13242; EC 1.14.13.39]
  PDE1C (105533684): calcium/calmodulin-dependent 3',5'-cyclic nucleotide phosphodiesterase [K13755; EC 3.1.4.17]
  PDE1B (105548559): calcium/calmodulin-dependent 3',5'-cyclic nucleotide phosphodiesterase [K13755; EC 3.1.4.17]
  PDE1A (105553883): calcium/calmodulin-dependent 3',5'-cyclic nucleotide phosphodiesterase [K13755; EC 3.1.4.17]
  TPCN2 (105544500): two pore calcium channel protein 2 [K14077]
  VDAC2 (105543895): voltage-dependent anion-selective channel protein 2 isoform X1 [K15040]
  VDAC3 (105554537): voltage-dependent anion-selective channel protein 3 isoform X1 [K15041]
  TFEB (105544288): transcription factor EB [K15590]
  ORAI1 (105527956): calcium release-activated calcium channel protein 1 [K16056]
  ORAI2 (105532898): calcium release-activated calcium channel protein 2 [K16057]
  STIM1 (105549256): stromal interaction molecule 1 [K16059]
  VEGFB (105549166): vascular endothelial growth factor B [K16858]
  TPCN1 (105552290): two pore calcium channel protein 1 [K16896]
  NFATC2 (105538293): nuclear factor of activated T-cells, cytoplasmic 2 [K17332]
  NFATC3 (105552369): nuclear factor of activated T-cells, cytoplasmic 3 [K17333]
  NFATC4 (105532740): nuclear factor of activated T-cells, cytoplasmic 4 [K17334]
  PDGFB (105538858): platelet-derived growth factor subunit B [K17386]
  STIM2 (105528553): stromal interaction molecule 2 [K18196]
  FGF1 (105549556): LOW QUALITY PROTEIN: fibroblast growth factor 1 [K18496]
  FGF2 (105538400): fibroblast growth factor 2 [K18497]
  PRKCB (105545146): protein kinase C beta type [K19662; EC 2.7.11.13]
  PRKCG (105539692): protein kinase C gamma type [K19663; EC 2.7.11.13]
  MCU (105547485): calcium uniporter protein, mitochondrial [K20858]
  FGF23 (105551129): fibroblast growth factor 23 [K22428]
  FGF21 (105539207): fibroblast growth factor 21 [K22429]
  SLN (105543019): sarcolipin [K22642]
  MRLN (105545394): myoregulin [K22643]
  MST1 (105540340): hepatocyte growth factor-like protein [K23441]
  CASQ2 (105554367): calsequestrin 2 [K23445]
  TRDN (105548248): triadin [K23449]
  HRC (105539157): sarcoplasmic reticulum histidine-rich calcium-binding protein [K23450]
  CASQ1 (105532276): calsequestrin 1 [K23468]
  ERLN (105539770): endoregulin [K26468]
